A KEGG organism pathway
Organism: Emydura macquarii macquarii (eastern short-necked turtle) (Eukaryotes > Animals > Reptiles > Testudines)
Projected from a reference pathway through KEGG orthologs, so not all of it need apply to this organism.
Only part of this genome's gene assignments is listed here.

[Reaction sequence 1]
1) Acetyl-[acyl-carrier protein] + Malonyl-[acyl-carrier protein] => Acetoacetyl-[acp]. Acetyl-[acyl-carrier protein] + Malonyl-[acyl-carrier protein] <=> Acetoacetyl-[acp] + CO2 + Acyl-carrier protein (R04355, EC 2.3.1.179, 2.3.1.85). Catalysed by fatty acid synthase, animal type: FASN (137152491); 3-oxoacyl-[acyl-carrier-protein] synthase II: OXSM (137162059).
2) Acetoacetyl-[acp] <=> (3R)-3-Hydroxybutanoyl-[acyl-carrier protein]. (3R)-3-Hydroxybutanoyl-[acyl-carrier protein] + NADP+ <=> Acetoacetyl-[acp] + NADPH + H+ (R04533, EC 2.3.1.85). Catalysed by fatty acid synthase, animal type: FASN.
3) (3R)-3-Hydroxybutanoyl-[acyl-carrier protein] <=> But-2-enoyl-[acyl-carrier protein]. (3R)-3-Hydroxybutanoyl-[acyl-carrier protein] <=> But-2-enoyl-[acyl-carrier protein] + H2O (R04428, EC 2.3.1.85, 4.2.1.-). Catalysed by fatty acid synthase, animal type: FASN; 3-hydroxyacyl-thioester dehydratase, animal type: HTD2 (137148382).
4) But-2-enoyl-[acyl-carrier protein] <=> Butyryl-[acp]. Butyryl-[acp] + NADP+ <=> But-2-enoyl-[acyl-carrier protein] + NADPH + H+ (R04430, EC 2.3.1.85, 1.3.1.-). Catalysed by fatty acid synthase, animal type: FASN; mitochondrial enoyl-[acyl-carrier protein] reductase / trans-2-enoyl-CoA reductase: MECR (137141714).
5) Butyryl-[acp] + Malonyl-[acyl-carrier protein] => 3-Oxohexanoyl-[acp]. Butyryl-[acp] + Malonyl-[acyl-carrier protein] <=> 3-Oxohexanoyl-[acp] + CO2 + Acyl-carrier protein (R04952, EC 2.3.1.179, 2.3.1.85). Catalysed by fatty acid synthase, animal type: FASN; 3-oxoacyl-[acyl-carrier-protein] synthase II: OXSM.
6) 3-Oxohexanoyl-[acp] <=> (3R)-3-Hydroxyhexanoyl-[acyl-carrier protein]. (3R)-3-Hydroxyhexanoyl-[acyl-carrier protein] + NADP+ <=> 3-Oxohexanoyl-[acp] + NADPH + H+ (R04953, EC 2.3.1.85). Catalysed by fatty acid synthase, animal type: FASN.
7) (3R)-3-Hydroxyhexanoyl-[acyl-carrier protein] <=> trans-Hex-2-enoyl-[acp]. (3R)-3-Hydroxyhexanoyl-[acyl-carrier protein] <=> trans-Hex-2-enoyl-[acp] + H2O (R04954, EC 2.3.1.85, 4.2.1.-). Catalysed by fatty acid synthase, animal type: FASN; 3-hydroxyacyl-thioester dehydratase, animal type: HTD2.
8) trans-Hex-2-enoyl-[acp] <=> Hexanoyl-[acp]. Hexanoyl-[acp] + NADP+ <=> trans-Hex-2-enoyl-[acp] + NADPH + H+ (R04956, EC 2.3.1.85, 1.3.1.-). Catalysed by fatty acid synthase, animal type: FASN; mitochondrial enoyl-[acyl-carrier protein] reductase / trans-2-enoyl-CoA reductase: MECR.
9) Hexanoyl-[acp] + Malonyl-[acyl-carrier protein] => 3-Oxooctanoyl-[acp]. Hexanoyl-[acp] + Malonyl-[acyl-carrier protein] <=> 3-Oxooctanoyl-[acp] + CO2 + Acyl-carrier protein (R04957, EC 2.3.1.179, 2.3.1.85). Catalysed by fatty acid synthase, animal type: FASN; 3-oxoacyl-[acyl-carrier-protein] synthase II: OXSM.
10) 3-Oxooctanoyl-[acp] <=> (3R)-3-Hydroxyoctanoyl-[acyl-carrier protein]. (3R)-3-Hydroxyoctanoyl-[acyl-carrier protein] + NADP+ <=> 3-Oxooctanoyl-[acp] + NADPH + H+ (R04536, EC 2.3.1.85). Catalysed by fatty acid synthase, animal type: FASN.
11) (3R)-3-Hydroxyoctanoyl-[acyl-carrier protein] <=> trans-Oct-2-enoyl-[acp]. (3R)-3-Hydroxyoctanoyl-[acyl-carrier protein] <=> trans-Oct-2-enoyl-[acp] + H2O (R04537, EC 2.3.1.85, 4.2.1.-). Catalysed by fatty acid synthase, animal type: FASN; 3-hydroxyacyl-thioester dehydratase, animal type: HTD2.
12) trans-Oct-2-enoyl-[acp] <=> Octanoyl-[acp]. Octanoyl-[acp] + NADP+ <=> trans-Oct-2-enoyl-[acp] + NADPH + H+ (R04959, EC 2.3.1.85, 1.3.1.-). Catalysed by fatty acid synthase, animal type: FASN; mitochondrial enoyl-[acyl-carrier protein] reductase / trans-2-enoyl-CoA reductase: MECR.
13) Octanoyl-[acp] + Malonyl-[acyl-carrier protein] => 3-Oxodecanoyl-[acp]. Octanoyl-[acp] + Malonyl-[acyl-carrier protein] <=> 3-Oxodecanoyl-[acp] + CO2 + Acyl-carrier protein (R04960, EC 2.3.1.179, 2.3.1.85). Catalysed by fatty acid synthase, animal type: FASN; 3-oxoacyl-[acyl-carrier-protein] synthase II: OXSM.
14) 3-Oxodecanoyl-[acp] <=> (3R)-3-Hydroxydecanoyl-[acyl-carrier protein]. (3R)-3-Hydroxydecanoyl-[acyl-carrier protein] + NADP+ <=> 3-Oxodecanoyl-[acp] + NADPH (R04534, EC 2.3.1.85). Catalysed by fatty acid synthase, animal type: FASN.
15) (3R)-3-Hydroxydecanoyl-[acyl-carrier protein] <=> trans-Dec-2-enoyl-[acp]. (3R)-3-Hydroxydecanoyl-[acyl-carrier protein] <=> trans-Dec-2-enoyl-[acp] + H2O (R04535, EC 2.3.1.85, 4.2.1.-). Catalysed by fatty acid synthase, animal type: FASN; 3-hydroxyacyl-thioester dehydratase, animal type: HTD2.
16) trans-Dec-2-enoyl-[acp] <=> Decanoyl-[acp]. Decanoyl-[acp] + NADP+ <=> trans-Dec-2-enoyl-[acp] + NADPH + H+ (R04962, EC 2.3.1.85, 1.3.1.-). Catalysed by fatty acid synthase, animal type: FASN; mitochondrial enoyl-[acyl-carrier protein] reductase / trans-2-enoyl-CoA reductase: MECR.
17) Decanoyl-[acp] + Malonyl-[acyl-carrier protein] => 3-Oxododecanoyl-[acp]. Decanoyl-[acp] + Malonyl-[acyl-carrier protein] <=> 3-Oxododecanoyl-[acp] + CO2 + Acyl-carrier protein (R04963, EC 2.3.1.179, 2.3.1.85). Catalysed by fatty acid synthase, animal type: FASN; 3-oxoacyl-[acyl-carrier-protein] synthase II: OXSM.
18) 3-Oxododecanoyl-[acp] <=> (3R)-3-Hydroxydodecanoyl-[acyl-carrier protein]. (3R)-3-Hydroxydodecanoyl-[acyl-carrier protein] + NADP+ <=> 3-Oxododecanoyl-[acp] + NADPH + H+ (R04964, EC 2.3.1.85). Catalysed by fatty acid synthase, animal type: FASN.
19) (3R)-3-Hydroxydodecanoyl-[acyl-carrier protein] <=> trans-Dodec-2-enoyl-[acp]. (3R)-3-Hydroxydodecanoyl-[acyl-carrier protein] <=> trans-Dodec-2-enoyl-[acp] + H2O (R04965, EC 2.3.1.85, 4.2.1.-). Catalysed by fatty acid synthase, animal type: FASN; 3-hydroxyacyl-thioester dehydratase, animal type: HTD2.
20) trans-Dodec-2-enoyl-[acp] <=> Dodecanoyl-[acyl-carrier protein]. Dodecanoyl-[acyl-carrier protein] + NADP+ <=> trans-Dodec-2-enoyl-[acp] + NADPH + H+ (R04725, EC 2.3.1.85, 1.3.1.-). Catalysed by fatty acid synthase, animal type: FASN; mitochondrial enoyl-[acyl-carrier protein] reductase / trans-2-enoyl-CoA reductase: MECR.
21) Dodecanoyl-[acyl-carrier protein] + Malonyl-[acyl-carrier protein] => 3-Oxotetradecanoyl-[acp]. Dodecanoyl-[acyl-carrier protein] + Malonyl-[acyl-carrier protein] <=> 3-Oxotetradecanoyl-[acp] + CO2 + Acyl-carrier protein (R04726, EC 2.3.1.179, 2.3.1.85). Catalysed by fatty acid synthase, animal type: FASN; 3-oxoacyl-[acyl-carrier-protein] synthase II: OXSM.
22) 3-Oxotetradecanoyl-[acp] <=> (3R)-3-Hydroxytetradecanoyl-[acyl-carrier protein]. (3R)-3-Hydroxytetradecanoyl-[acyl-carrier protein] + NADP+ <=> 3-Oxotetradecanoyl-[acp] + NADPH + H+ (R04566, EC 2.3.1.85). Catalysed by fatty acid synthase, animal type: FASN.
23) (3R)-3-Hydroxytetradecanoyl-[acyl-carrier protein] <=> trans-Tetradec-2-enoyl-[acp]. (3R)-3-Hydroxytetradecanoyl-[acyl-carrier protein] <=> trans-Tetradec-2-enoyl-[acp] + H2O (R04568, EC 2.3.1.85, 4.2.1.-). Catalysed by fatty acid synthase, animal type: FASN; 3-hydroxyacyl-thioester dehydratase, animal type: HTD2.
24) trans-Tetradec-2-enoyl-[acp] <=> Tetradecanoyl-[acp]. Tetradecanoyl-[acp] + NADP+ <=> trans-Tetradec-2-enoyl-[acp] + NADPH + H+ (R04967, EC 2.3.1.85, 1.3.1.-). Catalysed by fatty acid synthase, animal type: FASN; mitochondrial enoyl-[acyl-carrier protein] reductase / trans-2-enoyl-CoA reductase: MECR.
25) Tetradecanoyl-[acp] + Malonyl-[acyl-carrier protein] => 3-Oxohexadecanoyl-[acp]. Tetradecanoyl-[acp] + Malonyl-[acyl-carrier protein] <=> 3-Oxohexadecanoyl-[acp] + CO2 + Acyl-carrier protein (R04968, EC 2.3.1.179, 2.3.1.85). Catalysed by fatty acid synthase, animal type: FASN; 3-oxoacyl-[acyl-carrier-protein] synthase II: OXSM.
26) 3-Oxohexadecanoyl-[acp] <=> (3R)-3-Hydroxypalmitoyl-[acyl-carrier protein]. (3R)-3-Hydroxypalmitoyl-[acyl-carrier protein] + NADP+ <=> 3-Oxohexadecanoyl-[acp] + NADPH + H+ (R04543, EC 2.3.1.85). Catalysed by fatty acid synthase, animal type: FASN.
27) (3R)-3-Hydroxypalmitoyl-[acyl-carrier protein] <=> trans-Hexadec-2-enoyl-[acp]. (3R)-3-Hydroxypalmitoyl-[acyl-carrier protein] <=> trans-Hexadec-2-enoyl-[acp] + H2O (R04544, EC 2.3.1.85, 4.2.1.-). Catalysed by fatty acid synthase, animal type: FASN; 3-hydroxyacyl-thioester dehydratase, animal type: HTD2.
28) trans-Hexadec-2-enoyl-[acp] <=> Hexadecanoyl-[acp]. Hexadecanoyl-[acp] + NADP+ <=> trans-Hexadec-2-enoyl-[acp] + NADPH + H+ (R04970, EC 2.3.1.85, 1.3.1.-). Catalysed by fatty acid synthase, animal type: FASN; mitochondrial enoyl-[acyl-carrier protein] reductase / trans-2-enoyl-CoA reductase: MECR.

[Reaction sequence 2]
1) Acetyl-CoA <=> Malonyl-CoA. ATP + Acetyl-CoA + HCO3- <=> ADP + Orthophosphate + Malonyl-CoA (R00742, EC 6.4.1.2). Catalysed by acetyl-CoA carboxylase / biotin carboxylase 2: ACACB (137147414); acetyl-CoA carboxylase / biotin carboxylase 1: ACACA (137146630).
2) Malonyl-CoA => Malonyl-[acyl-carrier protein]. Malonyl-CoA + Acyl-carrier protein <=> CoA + Malonyl-[acyl-carrier protein] (R01626, EC 2.3.1.85). Catalysed by fatty acid synthase, animal type: FASN.
3) From the substrate of step 1: Acetyl-CoA => Acetyl-[acyl-carrier protein]. Acetyl-CoA + Acyl-carrier protein <=> CoA + Acetyl-[acyl-carrier protein] (R01624, EC 2.3.1.85). Catalysed by fatty acid synthase, animal type: FASN.
4) Acetyl-[acyl-carrier protein] + Malonyl-[acyl-carrier protein] => Acetoacetyl-[acp]. Reaction R04355 (FASN, OXSM), as in step 1 of reaction sequence 1.

[Further reactions]
* Hexadecanoic acid => Palmitoyl-CoA. ATP + Hexadecanoic acid + CoA <=> AMP + Palmitoyl-CoA + Diphosphate (R01280, EC 6.2.1.3). Catalysed by long-chain-fatty-acid---CoA ligase: ACSL5 (137146094), ACSL3 (137147144), ACSL4 (137153146), ACSL1 (137155412), ACSL6 (137165931).
* Acyl-[acyl-carrier protein] + Malonyl-[acyl-carrier protein] => 3-Oxoacyl-[acyl-carrier protein]. Acyl-[acyl-carrier protein] + Malonyl-[acyl-carrier protein] <=> 3-Oxoacyl-[acyl-carrier protein] + CO2 + Acyl-carrier protein (R02768, EC 2.3.1.179). Catalysed by 3-oxoacyl-[acyl-carrier-protein] synthase II: OXSM.
* (3R)-3-Hydroxyacyl-[acyl-carrier protein] <=> trans-2,3-Dehydroacyl-[acyl-carrier protein]. (3R)-3-Hydroxyacyl-[acyl-carrier protein] <=> trans-2,3-Dehydroacyl-[acyl-carrier protein] + H2O (R10208, EC 4.2.1.-). Catalysed by 3-hydroxyacyl-thioester dehydratase, animal type: HTD2.
* trans-2,3-Dehydroacyl-[acyl-carrier protein] <=> Acyl-[acyl-carrier protein]. Acyl-[acyl-carrier protein] + NADP+ <=> trans-2,3-Dehydroacyl-[acyl-carrier protein] + NADPH + H+ (R01404, EC 1.3.1.-). Catalysed by fatty acid synthase, animal type: FASN; mitochondrial enoyl-[acyl-carrier protein] reductase / trans-2-enoyl-CoA reductase: MECR.
* Hexadecanoyl-[acp] + Malonyl-[acyl-carrier protein] => 3-Oxostearoyl-[acp]. Hexadecanoyl-[acp] + Malonyl-[acyl-carrier protein] <=> 3-Oxostearoyl-[acp] + Acyl-carrier protein + CO2 (R07762, EC 2.3.1.179). Catalysed by 3-oxoacyl-[acyl-carrier-protein] synthase II: OXSM.
* Octanoyl-[acp] => Octanoic acid. Octanoyl-[acp] + H2O <=> Acyl-carrier protein + Octanoic acid (R08157, EC 3.1.2.21). Catalysed by medium-chain acyl-[acyl-carrier-protein] hydrolase: 137162436, OLAH (137162442).
* Decanoyl-[acp] => Decanoic acid. Decanoyl-[acp] + H2O <=> Acyl-carrier protein + Decanoic acid (R08158, EC 3.1.2.21). Catalysed by medium-chain acyl-[acyl-carrier-protein] hydrolase: 137162436, OLAH.
* Dodecanoyl-[acyl-carrier protein] => Dodecanoic acid. Dodecanoyl-[acyl-carrier protein] + H2O <=> Acyl-carrier protein + Dodecanoic acid (R04014, EC 3.1.2.21). Catalysed by medium-chain acyl-[acyl-carrier-protein] hydrolase: 137162436, OLAH.
* Tetradecanoyl-[acp] => Tetradecanoic acid. Tetradecanoyl-[acp] + H2O <=> Acyl-carrier protein + Tetradecanoic acid (R08159, EC 3.1.2.14). Catalysed by fatty acid synthase, animal type: FASN.
* Hexadecanoyl-[acp] => Hexadecanoic acid. Hexadecanoyl-[acp] + H2O <=> Acyl-carrier protein + Hexadecanoic acid (R01706, EC 2.3.1.85). Catalysed by fatty acid synthase, animal type: FASN.
* Malonyl-CoA + Acetyl-CoA => Long-chain fatty acid. Acetyl-CoA + n Malonyl-CoA + 2n NADPH + 2n H+ <=> Long-chain fatty acid + n CO2 + 2n NADP+ + (n+1) CoA + n H2O (R05188, EC 2.3.1.85). Catalysed by fatty acid synthase, animal type: FASN.
* Long-chain fatty acid => Long-chain acyl-CoA. ATP + Long-chain fatty acid + CoA <=> AMP + Diphosphate + Long-chain acyl-CoA (R00390, EC 6.2.1.3). Catalysed by long-chain-fatty-acid---CoA ligase: ACSL5, ACSL3, ACSL4, ACSL1, ACSL6.
* Long-chain acyl-[acyl-carrier protein] => Long-chain fatty acid. Long-chain acyl-[acyl-carrier protein] + H2O <=> Acyl-carrier protein + Long-chain fatty acid (R12329, EC 3.1.2.21). Catalysed by medium-chain acyl-[acyl-carrier-protein] hydrolase: 137162436, OLAH.

[Other genes on the map]
* HSD17B8 (137152389): 17beta-estradiol 17-dehydrogenase / 3alpha(17beta)-hydroxysteroid dehydrogenase (NAD+) / 3-oxoacyl-[acyl-carrier protein] reductase alpha subunit [K13370; EC 1.1.1.62, 1.1.1.239]

This pathway is Fatty acid biosynthesis - Emydura macquarii macquarii (eastern short-necked turtle).
KEGG pathway emq00061
Class: Metabolism > Lipid metabolism

[Modules complete in this genome]
* beta-Oxidation, acyl-CoA synthesis (M00086)
* Fatty acid biosynthesis, initiation (M00082)
* Fatty acid biosynthesis, elongation (M00083)
